Glycine biosynthesis in Limibacillus halophilus

Class: Amino-acid biosynthesis. Proteins placed by automatic annotation (unreviewed entries).

Sub-pathway: glycine from L-serine
Step 1 of 1: glycine hydroxymethyltransferase (EC 2.1.2.1). Genes: glyA (FHR98_002027, A0A839SSF3)
  (6R)-5,10-methylene-5,6,7,8-tetrahydrofolate + glycine + H2O = (6S)-5,6,7,8-tetrahydrofolate + L-serine [RHEA:15481]
